MapMan bin: Protein biosynthesis > translation initiation > Pre-Initiation Complex (PIC) module > eIF2 Met-tRNA binding factor activity > eIF2-alpha kinase (GCN2)
Species: Lotus japonicus
Database: MapMan bin assignment (PLAZA 5.0)
Identifier: 17.4.1.2.5
Parent bin: Protein biosynthesis > translation initiation > Pre-Initiation Complex (PIC) module > eIF2 Met-tRNA binding factor activity

Genes assigned to this bin (1):
- Lj3g0017553
